Pathway: Glycerophospholipid metabolism - Daphnia pulicaria
KEGG pathway dpz00564
Organism: Daphnia pulicaria (Eukaryotes > Animals > other Arthropods > Crustaceans)
The steps and any description are KEGG's general ones. This genome's genes are matched to them by orthology.
Class: Metabolism > Lipid metabolism

Phosphatidylcholine (PC) biosynthesis, choline => PC (module M00090, complete in this genome):
Step 1: Choline => Choline phosphate. ATP + Choline <=> ADP + Choline phosphate (R01021, EC 2.7.1.32). Catalysed by choline/ethanolamine kinase: 124335848.
Step 2: Choline phosphate => CDP-choline. CTP + Choline phosphate <=> Diphosphate + CDP-choline (R01890, EC 2.7.7.15). Catalysed by choline-phosphate cytidylyltransferase: 124320387.
Step 3: CDP-choline => Phosphatidylcholine. CDP-choline + 1,2-Diacyl-sn-glycerol <=> CMP + Phosphatidylcholine (R01321, EC 2.7.8.2). Catalysed by choline/ethanolamine phosphotransferase: bbc (124337468).

Phosphatidylethanolamine (PE) biosynthesis, ethanolamine => PE (module M00092, complete in this genome):
Step 1: Ethanolamine => Ethanolamine phosphate. ATP + Ethanolamine <=> ADP + Ethanolamine phosphate (R01468, EC 2.7.1.82). Catalysed by ethanolamine kinase: eas (124335750), 124336315; choline/ethanolamine kinase: 124335848.
Step 2: Ethanolamine phosphate => CDP-ethanolamine. CTP + Ethanolamine phosphate <=> Diphosphate + CDP-ethanolamine (R02038, EC 2.7.7.14). Catalysed by ethanolamine-phosphate cytidylyltransferase: Pect (124338279).
Step 3: CDP-ethanolamine => Phosphatidylethanolamine. CDP-ethanolamine + 1,2-Diacyl-sn-glycerol <=> CMP + Phosphatidylethanolamine (R02057, EC 2.7.8.1). Catalysed by ethanolaminephosphotransferase: 124311237; choline/ethanolamine phosphotransferase: bbc.

Phosphatidylethanolamine (PE) biosynthesis, PA => PS => PE (module M00093, partly present):
Step 1: Phosphatidate => CDP-diacylglycerol. CTP + Phosphatidate <=> Diphosphate + CDP-diacylglycerol (R01799, EC 2.7.7.41). Catalysed by phosphatidate cytidylyltransferase: Cds (124349692).
Step 2: CDP-diacylglycerol => Phosphatidylserine. Reaction R01800. No gene is listed for this step.
Step 3: Phosphatidylserine => Phosphatidylethanolamine. Phosphatidylserine <=> Phosphatidylethanolamine + CO2 (R02055, EC 4.1.1.65). Catalysed by phosphatidylserine decarboxylase: Pisd (124311177).

Further reactions:
* Choline => Acetylcholine. Acetyl-CoA + Choline <=> CoA + Acetylcholine (R01023, EC 2.3.1.6). Catalysed by choline O-acetyltransferase: 124350554.
* Acetylcholine => Choline. Acetylcholine + H2O <=> Choline + Acetate (R01026, EC 3.1.1.7). Catalysed by acetylcholinesterase: 124326947, 124338483.
* Phosphatidylcholine => Phosphatidate. Phosphatidylcholine + H2O <=> Phosphatidate + Choline (R01310, EC 3.1.4.4). Catalysed by phospholipase D1/2: Pld (124337503); phospholipase D3/4: 124310703.
* Phosphatidate => 1,2-Diacyl-sn-glycerol. Phosphatidate + H2O <=> 1,2-Diacyl-sn-glycerol + Orthophosphate (R02239, EC 3.1.3.4). Catalysed by phospholipid phosphatase: 124314196, 124314203, 124340035, 124352558; phosphatidate phosphatase LPIN: Lpin (124340832); diacylglycerol diphosphate phosphatase / phosphatidate phosphatase: 124326441.
* 1,2-Diacyl-sn-glycerol => Phosphatidate. ATP + 1,2-Diacyl-sn-glycerol <=> ADP + Phosphatidate (R02240, EC 2.7.1.107). Catalysed by diacylglycerol kinase (ATP): 124343027, Dgk (124320240), Dgkepsilon (124320328), 124316125.
* Phosphatidylcholine => 1-Acyl-sn-glycero-3-phosphocholine. Phosphatidylcholine + H2O <=> 1-Acyl-sn-glycero-3-phosphocholine + Fatty acid (R01315, EC 3.1.1.4). Catalysed by secretory phospholipase A2: 124341311, 124344232, 124349908, 124350797, 124350799, 124337145, 124335835; calcium-independent phospholipase A2: iPLA2-VIA (124340421).
* 1-Acyl-sn-glycero-3-phosphocholine => Phosphatidylcholine. Acyl-CoA + 1-Acyl-sn-glycero-3-phosphocholine <=> CoA + Phosphatidylcholine (R01318, EC 2.3.1.23). Catalysed by lysophosphatidylcholine acyltransferase / lyso-PAF acetyltransferase: LPCAT (124320813); lysophospholipid acyltransferase 5: nes (124311154).
* 1-Acyl-sn-glycero-3-phosphocholine => sn-Glycero-3-phosphocholine. 1-Acyl-sn-glycero-3-phosphocholine + H2O <=> sn-Glycero-3-phosphocholine + Fatty acid (R02746, EC 3.1.1.5). Catalysed by lysophospholipid hydrolase: sws (124331885).
* sn-Glycero-3-phosphocholine => sn-Glycerol 3-phosphate + Choline. sn-Glycero-3-phosphocholine + H2O <=> Choline + sn-Glycerol 3-phosphate (R01030, EC 3.1.4.2). Catalysed by glycerophosphocholine phosphodiesterase GPCPD1: 124328936.
* sn-Glycerol 3-phosphate <=> Glycerone phosphate. sn-Glycerol 3-phosphate + NAD+ <=> Glycerone phosphate + NADH + H+ (R00842, EC 1.1.1.8). Catalysed by glycerol-3-phosphate dehydrogenase (NAD+): Gpdh1 (124341182).
* 1-Acyl-sn-glycerol 3-phosphate => Phosphatidate. Phosphatidate + CoA <=> 1-Acyl-sn-glycerol 3-phosphate + Acyl-CoA (R02241, EC 2.3.1.51). Catalysed by lysophosphatidate acyltransferase: 124326431; lysophospholipid acyltransferase 1/2: oys (124341035); lysophosphatidic acid acyltransferase / lysophosphatidylinositol acyltransferase: 124320185, 124320613, 124335624; lysophosphatidiate acyltransferase: 124328542.
* sn-Glycerol 3-phosphate <=> Glycerone phosphate. sn-Glycerol 3-phosphate + FAD <=> Glycerone phosphate + FADH2 (R00848, EC 1.1.5.3). Catalysed by glycerol-3-phosphate dehydrogenase: Gpo1 (124310987).
* sn-Glycerol 3-phosphate => 1-Acyl-sn-glycerol 3-phosphate. sn-Glycerol 3-phosphate + Acyl-CoA <=> 1-Acyl-sn-glycerol 3-phosphate + CoA (R00851, EC 2.3.1.15). Catalysed by glycerol-3-phosphate O-acyltransferase 3/4: Gpat4 (124337029).
* Phosphatidylcholine => Phosphatidylserine. Phosphatidylcholine + L-Serine <=> Phosphatidylserine + Choline (R07377). Catalysed by phosphatidylserine synthase 1: l(3)77CDf (124335890).
* 2-Acyl-sn-glycero-3-phosphocholine => sn-Glycero-3-phosphocholine. 2-Acyl-sn-glycero-3-phosphocholine + H2O <=> sn-Glycero-3-phosphocholine + Fatty acid (R02747, EC 3.1.1.5). Catalysed by lysophospholipase II: Apt1 (124341317); lysophospholipid hydrolase: sws.
* Phosphatidylethanolamine => Phosphatidate. Phosphatidylethanolamine + H2O <=> Ethanolamine + Phosphatidate (R02051, EC 3.1.4.4). Catalysed by phospholipase D1/2: Pld; phospholipase D3/4: 124310703.
* Ethanolamine phosphate => Acetaldehyde. Ethanolamine phosphate + H2O <=> Acetaldehyde + Ammonia + Orthophosphate (R00748, EC 4.2.3.2). Catalysed by ethanolamine-phosphate phospho-lyase: 124349289, 124311164.
* Ethanolamine phosphate => N-Methylethanolamine phosphate. S-Adenosyl-L-methionine + Ethanolamine phosphate <=> S-Adenosyl-L-homocysteine + N-Methylethanolamine phosphate (R02037, EC 2.1.1.103). Catalysed by phosphoethanolamine N-methyltransferase: 124346936.
* N-Methylethanolamine phosphate => Phosphodimethylethanolamine. S-Adenosyl-L-methionine + N-Methylethanolamine phosphate <=> S-Adenosyl-L-homocysteine + Phosphodimethylethanolamine (R06868, EC 2.1.1.103). Catalysed by phosphoethanolamine N-methyltransferase: 124346936.
* Phosphodimethylethanolamine => Choline phosphate. S-Adenosyl-L-methionine + Phosphodimethylethanolamine <=> S-Adenosyl-L-homocysteine + Choline phosphate (R06869, EC 2.1.1.103). Catalysed by phosphoethanolamine N-methyltransferase: 124346936.
* Phosphatidylethanolamine => 1-Acyl-sn-glycero-3-phosphoethanolamine. Phosphatidylethanolamine + H2O <=> 1-Acyl-sn-glycero-3-phosphoethanolamine + Fatty acid (R02053, EC 3.1.1.4). Catalysed by secretory phospholipase A2: 124341311, 124344232, 124349908, 124350797, 124350799, 124337145, 124335835; calcium-independent phospholipase A2: iPLA2-VIA.
* 1-Acyl-sn-glycero-3-phosphoethanolamine => sn-Glycero-3-phosphoethanolamine. 1-Acyl-sn-glycero-3-phosphoethanolamine + H2O <=> Fatty acid + sn-Glycero-3-phosphoethanolamine (R03416, EC 3.1.1.5). Catalysed by lysophospholipid hydrolase: sws.
* sn-Glycero-3-phosphoethanolamine => Ethanolamine + sn-Glycerol 3-phosphate. sn-Glycero-3-phosphoethanolamine + H2O <=> Ethanolamine + sn-Glycerol 3-phosphate (R01470, EC 3.1.4.2). Catalysed by glycerophosphocholine phosphodiesterase GPCPD1: 124328936.
* 1-Acyl-sn-glycero-3-phosphoethanolamine => Phosphatidylethanolamine. Phosphatidylethanolamine + CoA <=> 1-Acyl-sn-glycero-3-phosphoethanolamine + Acyl-CoA (R04480, EC 2.3.1.23). Catalysed by lysophospholipid acyltransferase 5: nes; lysophospholipid acyltransferase 1/2: oys.
* 2-Acyl-sn-glycero-3-phosphoethanolamine => sn-Glycero-3-phosphoethanolamine. 2-Acyl-sn-glycero-3-phosphoethanolamine + H2O <=> Fatty acid + sn-Glycero-3-phosphoethanolamine (R03417, EC 3.1.1.5). Catalysed by lysophospholipase II: Apt1; lysophospholipid hydrolase: sws.
* Phosphatidylethanolamine => Phosphatidylserine. Phosphatidylethanolamine + L-Serine <=> Phosphatidylserine + Ethanolamine (R07376, EC 2.7.8.29). Catalysed by phosphatidylserine synthase 2: 124334731.
* CDP-diacylglycerol => Phosphatidylglycerophosphate. CDP-diacylglycerol + sn-Glycerol 3-phosphate <=> CMP + Phosphatidylglycerophosphate (R01801, EC 2.7.8.5). Catalysed by CDP-diacylglycerol---glycerol-3-phosphate 3-phosphatidyltransferase: PGS1 (124315251).
* CDP-diacylglycerol + Phosphatidylglycerol => Cardiolipin. Phosphatidylglycerol + CDP-diacylglycerol <=> Cardiolipin + CMP (R02030, EC 2.7.8.41). Catalysed by cardiolipin synthase (CMP-forming): CLS (124315512).
* Monolysocardiolipin => Cardiolipin. Acyl-CoA + Monolysocardiolipin <=> CoA + Cardiolipin (R09037, EC 2.3.1.-). Catalysed by monolysocardiolipin acyltransferase: Taz (124337613).
* CDP-diacylglycerol => 1-Phosphatidyl-D-myo-inositol. CDP-diacylglycerol + myo-Inositol <=> CMP + 1-Phosphatidyl-D-myo-inositol (R01802, EC 2.7.8.11). Catalysed by CDP-diacylglycerol--inositol 3-phosphatidyltransferase: 124315592.
* 1-Acylglycerophosphoinositol => 1-Phosphatidyl-D-myo-inositol. Acyl-CoA + 1-Acylglycerophosphoinositol <=> CoA + 1-Phosphatidyl-D-myo-inositol (R09034, EC 2.3.1.-). Catalysed by lysophospholipid acyltransferase 7: frj (124348343); lysophosphatidic acid acyltransferase / lysophosphatidylinositol acyltransferase: 124320185, 124320613, 124335624.
* 1-Acyl-sn-glycero-3-phosphoserine => Phosphatidylserine. Acyl-CoA + 1-Acyl-sn-glycero-3-phosphoserine <=> CoA + Phosphatidylserine (R09035, EC 2.3.1.-). Catalysed by lysophospholipid acyltransferase 5: nes; lysophospholipid acyltransferase 1/2: oys.
* 1-Acyl-sn-glycero-3-phosphoglycerol => Phosphatidylglycerol. Acyl-CoA + 1-Acyl-sn-glycero-3-phosphoglycerol <=> CoA + Phosphatidylglycerol (R09036, EC 2.3.1.-). Catalysed by lysophosphatidylcholine acyltransferase / lyso-PAF acetyltransferase: LPCAT; lysophosphatidylglycerol acyltransferase 1: 124342430.

Modules complete in this genome:
* Phosphatidylcholine (PC) biosynthesis, choline => PC (M00090)
* Phosphatidylethanolamine (PE) biosynthesis, ethanolamine => PE (M00092)
